L-tyrosine biosynthesis in Vagococcus acidifermentans

Class: Amino-acid biosynthesis. Proteins placed by automatic annotation (unreviewed entries).

Sub-pathway: (4-hydroxyphenyl)pyruvate from prephenate (NAD(+) route)
Step 1 of 1: prephenate dehydrogenase (EC 1.3.1.12). Genes: CBF27_12915 (A0A430AMI5)
  prephenate + NAD(+) = 3-(4-hydroxyphenyl)pyruvate + CO2 + NADH [RHEA:13869]
